Fatty Acid Oxidation (Laurate) (SMP0643823, PW684168)

Organism: Bacteroides sp. 1_1_14
Category: Metabolite Pathway / Metabolic
Propagated by homology from SMP0001036

Summary:
Fatty acid oxidation is also known as beta-oxidation. Fatty acids are an important energy source because they are anhydrous and can be reduced. Fatty acids are good sources of energy as they yield more energy than carbohydrates. The fatty acid oxidation pathway degrades fatty acids into acetyl-CoA under anaerobic and aerobic conditions. Enzymes of this pathway can process short and long chain fatty acids. The first step in the pathway is the conversion of acyl-CoA to enoyl-CoA. The pathway continues in a cycle, each turn removing two carbon atoms from the input acyl-CoA to produce acetyl-CoA. Each turn also produces NADH.

Proteins:
3-oxoacyl-[acyl-carrier-protein] synthase 2; Uncharacterized protein

Genes in the diagram:
menB, HMPREF9007_02839, HMPREF9007_03897, HMPREF9007_02040

Compounds and other labels in the diagram:
(2E)-Dodecenoyl-CoA; 3-Hydroxydodecanoyl-CoA; 3-Oxododecanoyl-CoA; Acetyl-CoA; Adenosine monophosphate; Adenosine triphosphate; an oxidized electron-transfer flavoprotein ; Coenzyme A; Decanoyl-CoA; Dodecanoic acid; Fatty acid; Hydrogen Ion; Lauroyl-CoA; NAD; NADH; Protein; Reduced electron-transfer flavoprotein; Water

Reactions among these elements:
1. Lauroyl-CoA + Hydrogen Ion + an oxidized electron-transfer flavoprotein  => (2E)-Dodecenoyl-CoA + Reduced electron-transfer flavoprotein